One subsystem of EMBL GEMs Pontibacter chinhatensis LP51, a genome-scale metabolic model of Pontibacter chinhatensis LP51: 13 reactions and 18 genes.
The model file names no subsystems; reactions are grouped by the subsystem or pathway that their identifiers have in BiGG, VMH, KEGG or MetaCyc, so a group may be only a fragment of its pathway.

1. Aspartate kinase, EC 2.7.2.4
   L-Aspartate + ATP ⇌ 4-Phospho-L-aspartate + ADP  (cytosol)
   Genes: WP_092099379.1 or WP_092103123.1

2. Aspartate-semialdehyde dehydrogenase, EC 1.2.1.11
   L-Aspartate 4-semialdehyde + Nicotinamide adenine dinucleotide phosphate + Phosphate ⇌ 4-Phospho-L-aspartate + H+ + Nicotinamide adenine dinucleotide phosphate - reduced  (cytosol)
   Genes: WP_092102640.1

3. L-allo-threonine dehydrogenase, EC 1.1.1.381
   L-Allo-threonine + Nicotinamide adenine dinucleotide phosphate ⇌ L-2-Amino-3-oxobutanoate + H+ + Nicotinamide adenine dinucleotide phosphate - reduced  (cytosol)
   Genes: WP_092105118.1

4. Homoserine dehydrogenase (NADPH), EC 1.1.1.3
   L-Homoserine + Nicotinamide adenine dinucleotide phosphate ⇌ L-Aspartate 4-semialdehyde + H+ + Nicotinamide adenine dinucleotide phosphate - reduced  (cytosol)
   Genes: WP_092099379.1 or WP_092103114.1

5. Dihydrodipicolinate synthase
   L-Aspartate 4-semialdehyde + Pyruvate → 2,3-Dihydrodipicolinate + H+ + 2 H2O  (cytosol)
   Genes: WP_092098653.1 or WP_092099876.1

6. Dihydrodipicolinate reductase (NADPH), EC 1.3.1.26
   2,3-Dihydrodipicolinate + H+ + Nicotinamide adenine dinucleotide phosphate - reduced → Nicotinamide adenine dinucleotide phosphate + 2,3,4,5-Tetrahydrodipicolinate  (cytosol)
   Genes: WP_092098480.1

7. Tetrahydrodipicolinate succinylase, EC 2.3.1.117
   H2O + Succinyl-CoA + 2,3,4,5-Tetrahydrodipicolinate → Coenzyme A + N-Succinyl-2-L-amino-6-oxoheptanedioate  (cytosol)
   Genes: WP_092098775.1 or WP_092099661.1

8. Succinyldiaminopimelate transaminase, EC 2.6.1.17
   2-Oxoglutarate + N-Succinyl-LL-2,6-diaminoheptanedioate ⇌ L-Glutamate + N-Succinyl-2-L-amino-6-oxoheptanedioate  (cytosol)
   Genes: WP_092100279.1 or WP_092104376.1

9. Homoserine kinase, EC 2.7.1.39
   ATP + L-Homoserine → ADP + H+ + O-Phospho-L-homoserine  (cytosol)
   Genes: WP_092099380.1

10. Threonine synthase, EC 4.2.3.1
   H2O + O-Phospho-L-homoserine → Phosphate + L-Threonine  (cytosol)
   Genes: WP_092099381.1

11. Succinyl-diaminopimelate desuccinylase, EC 3.5.1.18
   H2O + N-Succinyl-LL-2,6-diaminoheptanedioate → LL-2,6-Diaminoheptanedioate + Succinate  (cytosol)
   Genes: WP_092097852.1 or WP_092098259.1

12. Diaminopimelate epimerase, EC 5.1.1.7
   LL-2,6-Diaminoheptanedioate ⇌ Meso-2,6-Diaminoheptanedioate  (cytosol)
   Genes: WP_092102237.1

13. Diaminopimelate decarboxylase, EC 4.1.1.20
   Meso-2,6-Diaminoheptanedioate + H+ → CO2 + L-Lysine  (cytosol)
   Genes: WP_092103120.1

Subsystem: Threonine and Lysine Metabolism